A KEGG organism pathway
Organism: Pseudooceanicola antarcticus S2H3
The steps and any description are KEGG's general ones. This genome's genes are matched to them by orthology.
Only part of this genome's gene assignments is listed here.

[Reactions]
- Pantetheine 4'-phosphate <=> Dephospho-CoA. Dephospho-CoA + H2O <=> Pantetheine 4'-phosphate + AMP (R03036, EC 3.6.1.9). Catalysed by nucleoside triphosphate diphosphatase: mazG (PspS2H3_17760).
- Pyruvate => (S)-2-Acetolactate. (S)-2-Acetolactate + CO2 <=> 2 Pyruvate (R00226, EC 2.2.1.6). Catalysed by acetolactate synthase I/III small subunit: ilvN (PspS2H3_19670).

Name of this pathway: Pantothenate and CoA biosynthesis - Pseudooceanicola antarcticus S2H3
KEGG pathway panf00770
Class: Metabolism > Metabolism of cofactors and vitamins
